Pathway: Mitophagy - animal - Diabrotica virgifera virgifera (western corn rootworm)
KEGG pathway dvv04137
Organism: Diabrotica virgifera virgifera (western corn rootworm) (Eukaryotes > Animals > Insects > Coleoptera)
Derived from the reference map by orthology, which does not show that the pathway is active here.
Class: Cellular Processes > Transport and catabolism

Mitochondria act as the energy powerhouse of the cell, and are essential for eukaryotic cells to grow and function normally. However, deleterious byproducts of oxidative phosphorylation process called reactive oxidative species (ROS) lead to mitochondrial dysfunction. If the damage is too excessive to be repaired, such mitochondria are selectively recognized and targeted for degradation by a specific mode of autophagy, termed mitophagy. The loss of the mitochondrial membrane potential can induce mitophagy, involving the kinase PINK1 and the E3 ligase Parkin. PINK1 serves as the sensor for the mitochondrial depolarization and recruits Parkin, followed by ubiquitin-dependent recruitment of mitophagy receptors. There are also several PINK1/Parkin-independent mitophagy pathways, in which a group of LIR-containing receptors are required in response to different stimuli. Mitophagy contributes to the maintenance of a healthy mitochondrial network and the prevention of programmed cell death.

Interactions and regulation (reference wiring, genes placed by orthology):
* 114331575 [AMFR] activates the complex of RpL40 group (RpL40, RpS27A, 114332548 [UBB_C], 114335155 [UBB_C], Ubi-p63E) + Marf group (Marf, Miro, 126883060 [FKBP8], 114327153 [TOM70]) by ubiquitination.
* Smurf activates the complex of RpL40 group + Marf group by ubiquitination.
* 114339943 [MARCH5] activates the complex of RpL40 group + Marf group by ubiquitination.
* The complex of Pink1 + 126878993 [TOM40] + 114327153 [TOM70] + 114326345 [TOM20] activates sina group (sina, 114330275 [SIAH1], 114331431 [SIAH1], 126886622 [SIAH1], 126886623 [SIAH1], 126886640 [SIAH1], 126887504 [SIAH1], 126887513 [SIAH1], 126887528 [SIAH1], 126889944 [SIAH1]), 114339118 [ARIH1]/126891930 [ARIH1] and 126883063 [BECN].
* The complex of Pink1 + 126878993 [TOM40] + 114327153 [TOM70] + 114326345 [TOM20] activates park by phosphorylation.
* 114339118 [ARIH1]/126891930 [ARIH1] activates the complex of RpL40 group + Marf group by ubiquitination.
* sina group activates the complex of RpL40 group + Marf group by ubiquitination.
* park activates the complex of RpL40 group + Marf group by ubiquitination.
* park inhibits Marf.
* Marf binds Opa1.
* HUWE1 activates the complex of RpL40 group + Marf group by ubiquitination.
* Mul1 activates the complex of RpL40 group + Marf group by ubiquitination.
* Usp30 inhibits Marf group.
* CkIIbeta/114330058 [CSNK2A]/114335811 [CSNK2A] inhibits 114330515 [FUNDC1]/114330531 [FUNDC1] by phosphorylation.
* 114330515 [FUNDC1]/114330531 [FUNDC1] binds 114332557 [GABARAP]/126880026 [MAP1LC].
* 114332919 [SRC] inhibits 114330515 [FUNDC1]/114330531 [FUNDC1] by phosphorylation.
* Pgam5 inhibits 114330515 [FUNDC1]/114330531 [FUNDC1] by dephosphorylation.
* BNIP3 binds 114332557 [GABARAP]/126880026 [MAP1LC].
* PEK activates eIF2alpha by phosphorylation.
* eIF2alpha activates crc.
* crc induces expression of park.
* Ras85D/Ras64B/114334821 [MRAS] indirectly activates 114349416 [HIF1A].
* 114349416 [HIF1A] induces expression of BNIP3.
* bsk activates Jra by phosphorylation.
* 126883060 [FKBP8] binds 114332557 [GABARAP]/126880026 [MAP1LC].
* Mul1 binds 114332557 [GABARAP]/126880026 [MAP1LC].
* 126880183 [SAM50] binds 114332557 [GABARAP]/126880026 [MAP1LC].
* 114325255 [PHB2] binds 114332557 [GABARAP]/126880026 [MAP1LC].
* 114349405 [MTX]/126879235 [MTX]/126882936 [MTX] binds 114332557 [GABARAP]/126880026 [MAP1LC].
* Rabex-5 activates Rab5.
* The complex of Mon1 + Ccz1 activates Rab7.
* Fis1 activates Tbc1d15-17.
* Tbc1d15-17 activates Rab7.

Genes:
* Pink1 (114340244): serine/threonine-protein kinase Pink1, mitochondrial [K05688; EC 2.7.11.1]
* 126878993: mitochondrial import receptor subunit TOM40 homolog 1-like [K11518]
* 114326345: mitochondrial import receptor subunit TOM20 homolog [K17770]
* 114327153: mitochondrial import receptor subunit TOM70-like [K17768]
* park (126883169): E3 ubiquitin-protein ligase parkin [K04556; EC 2.3.2.31]
* 114339943: E3 ubiquitin-protein ligase MARCHF5 [K10660; EC 2.3.2.27]
* Smurf (114339927): E3 ubiquitin-protein ligase SMURF2 [K04678; EC 2.3.2.26]
* 114331575: E3 ubiquitin-protein ligase AMFR [K10636; EC 2.3.2.36]
* Mul1 (114332676): mitochondrial E3 ubiquitin protein ligase 1 [K15688; EC 2.3.2.27]
* HUWE1 (114334526): E3 ubiquitin-protein ligase HUWE1 isoform X1 [K10592; EC 2.3.2.26]
* 114330275: uncharacterized protein LOC114330275 isoform X1 [K04506; EC 2.3.2.27]
* 114331431: E3 ubiquitin-protein ligase siah-1 [K04506; EC 2.3.2.27]
* 126886622: E3 ubiquitin-protein ligase Siah1-like isoform X1 [K04506; EC 2.3.2.27]
* 126886623: E3 ubiquitin-protein ligase Siah1-like [K04506; EC 2.3.2.27]
* 126886640: uncharacterized protein LOC126886640 [K04506; EC 2.3.2.27]
* 126887504: uncharacterized protein LOC126887504 [K04506; EC 2.3.2.27]
* 126887513: TNF receptor-associated factor family protein DDB_G0290965-like isoform X1 [K04506; EC 2.3.2.27]
* 126887528: probable E3 ubiquitin-protein ligase sinah [K04506; EC 2.3.2.27]
* 126889944: E3 ubiquitin-protein ligase siah-1-like isoform X1 [K04506; EC 2.3.2.27]
* sina (126893452): E3 ubiquitin-protein ligase SIAH1A isoform X1 [K04506; EC 2.3.2.27]
* 114339118: E3 ubiquitin-protein ligase ariadne-1-like [K11968; EC 2.3.2.31]
* 126891930: E3 ubiquitin-protein ligase ariadne-1-like [K11968; EC 2.3.2.31]
* Marf (126880594): transmembrane GTPase Marf [K06030; EC 3.6.5.-]
* Miro (126885642): mitochondrial Rho GTPase isoform X1 [K07870; EC 3.6.5.-]
* RpL40 (126879154): ubiquitin-60S ribosomal protein L40 [K02927]
* RpS27A (114327318): ubiquitin-40S ribosomal protein S27a [K02977]
* 114332548: polyubiquitin-C isoform X1 [K08770]
* 114335155: polyubiquitin-C isoform X1 [K08770]
* Ubi-p63E (126882967): polyubiquitin-C isoform X1 [K08770]
* IKKepsilon (126882003): serine/threonine-protein kinase TBK1 [K05410; EC 2.7.11.10]
* 114332557: gamma-aminobutyric acid receptor-associated protein [K08341]
* 126880026: microtubule-associated proteins 1A/1B light chain 3C-like isoform X1 [K10435]
* 126883063: beclin-1-like protein [K08334]
* Usp30 (114338389): ubiquitin carboxyl-terminal hydrolase 30 homolog [K11851; EC 3.4.19.12]
* Pgam5 (126881619): serine/threonine-protein phosphatase PGAM5, mitochondrial isoform X1 [K15637; EC 3.1.3.16]
* 114330058: casein kinase II subunit alpha isoform X1 [K03097; EC 2.7.11.1]
* 114335811: casein kinase II subunit alpha'-like [K03097; EC 2.7.11.1]
* CkIIbeta (114334059): casein kinase II subunit beta [K03115]
* 114332919: tyrosine-protein kinase Src64B [K05704; EC 2.7.10.2]
* 114330515: FUN14 domain-containing protein 2-like [K17986]
* 114330531: FUN14 domain-containing protein 1A-like [K17986]
* BNIP3 (114329558): BCL2/adenovirus E1B 19 kDa protein-interacting protein 3-like isoform X1 [K15464]
* 126883060: peptidyl-prolyl cis-trans isomerase FKBP8-like [K09574; EC 5.2.1.8]
* 126880183: sorting and assembly machinery component 50 homolog A isoform X1 [K07277]
* 114325255: prohibitin-2 [K17081]
* 114349405: metaxin-2-like [K17776]
* 126879235: metaxin-3 [K17776]
* 126882936: metaxin-2-like [K17776]
* PEK (126878682): eukaryotic translation initiation factor 2-alpha kinase [K08860; EC 2.7.11.1]
* eIF2alpha (114332833): eukaryotic translation initiation factor 2 subunit 1 [K03237]
* crc (114334221): activating transcription factor of chaperone [K04374]
* bsk (114332949): stress-activated protein kinase JNK isoform X1 [K04440; EC 2.7.11.24]
* Jra (114334465): transcription factor Jun [K04448]
* Ras85D (114329337): GTPase HRas [K07827]
* 114334821: ras-related protein M-Ras [K07831]
* Ras64B (126880045): ras-like protein 2 [K07830]
* 114349416: hypoxia-inducible factor 1-alpha isoform X1 [K08268]
* 114329470: forkhead box protein O-like isoform X1 [K09408]
* Rabex-5 (114324317): rab5 GDP/GTP exchange factor isoform X1 [K20131]
* Rab5 (114327875): ras-related protein Rab-5B [K07888]
* Mon1 (126887440): vacuolar fusion protein MON1 homolog A isoform X1 [K20195]
* Ccz1 (126891820): vacuolar fusion protein CCZ1 homolog [K27045]
* Rab7 (114347796): ras-related protein Rab-7a [K07897; EC 3.6.5.2]
* Tbc1d15-17 (114337965): TBC1 domain family member 15 isoform X1 [K20168]
* Fis1 (114325439): mitochondrial fission 1 protein [K17969]
* Atg9 (114326964): autophagy-related protein 9A [K17907]
* Opa1 (114337779): dynamin-like 120 kDa protein, mitochondrial isoform X1 [K17079; EC 3.6.5.5]
* TER94 (114331583): transitional endoplasmic reticulum ATPase TER94 [K13525]
